Glycosylphosphatidylinositol-anchor biosynthesis in Microlunatus flavus

Class: Glycolipid biosynthesis. Proteins placed by automatic annotation (unreviewed entries).

Other members. Genes: SAMN05421756_101637 (A0A1H9AKQ5)
